microRNA family: miR-653 (seed UGAAACA)
Species: Bos taurus
Database: TargetScanHuman 8.0
Description: Members: bta-miR-653 UUGAAACAAUCUCUGUUGAACC
Method: default predictions from seed matches in 3' UTRs; a lower score predicts stronger repression; sites lie in this species' sequence aligned to the human 3' UTR, and genes are matched by the human symbol

Cumulative weighted context++ score -0.4 or lower (15):
- TMX1 (thioredoxin related transmembrane protein 1)
- OSR2 (odd-skipped related transciption factor 2)
- LRRC4C (leucine rich repeat containing 4C)
- SLC25A40 (solute carrier family 25, member 40)
- CELF2 (CUGBP Elav-like family member 2)
- RFX7 (regulatory factor X7)
- BCL7B (BAF chromatin remodeling complex subunit BCL7B)
- COX7B2 (cytochrome c oxidase subunit 7B2)
- KLRC4
- COX7B (cytochrome c oxidase subunit 7B)
- MAB21L1 (mab-21 like 1)
- MAD2L2 (mitotic arrest deficient 2 like 2)
- MYL6B (myosin light chain 6B)
- CYSTM1 (cysteine rich transmembrane module containing 1)
- LGALSL (galectin like)

Score from -0.4 to -0.2 (82):
ABRACL, ACP3, ARF6, ARHGAP19, ARMCX2, BASP1, C17orf100, CC2D2B, CDK6, CEP43, CLIC6, COX7A2L, CSRNP3, DDHD1, DENND5B, DNAJA2, DPYSL2, ELF2, ELOVL5, ERO1B, FAM241A, FEM1C, FGF5, FHOD3, GCFC2,
GNPNAT1, GPX8, HNF4G, INHBB, INSM1, KRT27, KRT85, LIF, LMO4, LRP2BP, LRRTM3, MEIS2, NKX2-4, NKX6-1, NUTF2, ORMDL1, PABPC5, PCIF1, PDE6G, PHYHIPL, POC1B, PVRL3, R3HCC1, RAB2B, RNF125,
RSPO4, SHOC2, SHTN1, SIPA1L3, SLA2, SLC16A1, SLC17A7, SLC22A17, SLC25A51, SLC26A3, SLC35F5, SLC46A3, SLC71A1, SNW1, SPRY1, STAM, TACC2, TMED7, TMEM135, TMTC3, TOR1A, UBAP2L, UBN1, USP48, VSTM5,
XRN1, YWHAE, ZBTB8A, ZDHHC2, ZG16, ZMYM3, ZNF207

Score weaker than -0.2, or not scored (470):
AARD, ABR, ACAP2, ACTR8, ACVR1C, ACVR2B, AEBP2, AGFG1, AGO1, AGO3, AK5, AKIRIN1, AKT3, ALG14, AMPD2, ANKRD12, ANKRD13C, ANKRD50, ANKRD52, AP5M1, APC, APOOL, ARHGAP5, ARHGEF12, ARL11,
ASXL2, ASXL3, ATP6V0E1, ATP6V1C1, ATP8A2, ATXN1, BACH1, BAMBI, BCAP29, BCORL1, BDNF, BHLHE40, BLOC1S5, BMI1, BMP2K, BRIP1, BTAF1, BTF3L4, C16orf72, C1orf122, C20orf112, C4orf3, CA13, CADM1, CADPS,
CAMK1D, CAMK2A, CAMK4, CAND1, CAPN13, CAST, CCDC171, CCDC74A, CCND2, CCNG2, CCNT2, CCT4, CD274, CD3G, CDC37L1, CDC42EP3, CDC6, CDH11, CDK12, CECR2, CELF1, CENPP, CFTR, CHD1, CKS1B,
CLASP1, CLOCK, CLPB, CLSTN2, CLUH, CLVS2, CNBP, CNKSR3, CNOT6, CNOT7, CNPPD1, CNR1, CNTN3, COMMD3-BMI1, COQ8A, CUL3, CYCS, CYFIP2, DAG1, DCAF7, DCBLD2, DDX18, DHX33, DHX40, DIRAS2,
DLD, DLGAP1, DNAAF2, DNAJC21, DNAJC30, DOCK7, DSE, DST, EBF1, EEF2K, EFNB2, EIF1, EIF2B2, ELL, EML5, EMSY, ENPP1, EPB41L1, EPC2, ERBB4, ESRRG, ETF1, EVI5, EYA3, FAM171B,
FAM204A, FAM21B, FAM91A1, FAR2, FARP1, FBXO33, FGF12, FGF7, FNIP1, FOXD3, FOXO3, FRK, FSTL4, G2E3, G3BP1, GABRA3, GALNT15, GATAD2B, GDAP1, GDF6, GDNF, GFPT1, GIPC2, GLI3, GLIS3,
GNB4, GPR137C, GPR155, GRIN2A, GTF2E1, GUCY1A2, HCFC2, HDAC9, HGF, HHIP, HIVEP2, HLF, HMGCS1, HNRNPR, HOXC13, HRNR, HS2ST1, HSF5, HTR4, HYOU1, ID4, IGF1, IGF2BP1, IKZF2, IL6ST,
IMPA1, IMPACT, IQCJ-SCHIP1, IRX5, ITGB3BP, ITGB8, JADE2, KCNJ3, KCTD12, KCTD14, KDM5B, KDSR, KIAA0513, KIF2A, KLF10, KLF11, KLF7, KLF8, KLF9, KMT2A, KMT2D, KPNA1, KPNA6, LAMC2, LAMP5,
LCOR, LIN7C, LINGO1, LIX1, LOC536229, LOX, LPP, LRRC34, LRTM2, LUZP2, LYN, LZIC, MAF, MAPKAPK5, MCF2L, MDGA1, MDGA2, MDM4, MED1, MED14, MFSD6, MICALCL, MIDEAS, MIMS2, MINDY1,
MINDY2, MMGT1, MMP14, MON2, MREG, MRPS17, MSL2, MSRB3, MTDH, MTF1, MTO1, MTTP, MYLK, MYO10, MYO6, MYSM1, MYT1L, NAA15, NADK, NAV1, NCAM2, NCKAP1L, NDUFC2-KCTD14, NEDD4L, NEDD9,
NEGR1, NEUROD6, NFAT5, NFE2L1, NFIB, NHLH2, NKRF, NKX6-2, NOCT, NOVA1, NR2C2, NRP1, NSD1, ONECUT2, OTUD4, OTUD7B, P4HA1, P4HA2, PANK1, PAX5, PBX1, PCDH10, PDGFRA, PDS5A, PDX1,
PEG10, PHF8, PHOX2B, PIANP, PLAG1, PLCXD3, PLEKHA2, POFUT4, PPARGC1A, PPFIA3, PPIL4, PPP1CC, PPP1R12A, PPP1R3E, PPP2R5E, PPWD1, PRDM5, PRKAB2, PRKCD, PRPF40A, PRRC2B, PSD3, PTCHD1, PTEN, PTPN11,
PTPRG, PYGO1, RAB11A, RAB3B, RABEP1, RAD51L3-RFFL, RAD54L2, RAI14, RALGPS1, RAN, RANBP10, RAP2B, RAPH1, RB1CC1, RBM12, RBM18, RBM19, RBM3, RBM48, RBMS1, RDH10, RDX, RECK, REPS2, RESTB,
RFFL, RND1, ROBO2, ROCK1, RP11-111M22.2, RP11-366L20.2, RPL31, RPP14, RPS6KA3, RSF1, RTF1, RTKN2, RTN4, S1PR1, SAMD15, SAP18, SAR1B, SC5D, SCGB1D, SCGB1D1, SCHIP1, SCN3A, SCYL2, SEMA3A, SFPQ,
SGMS2, SH2B3, SH3PXD2A, SH3PXD2B, SHCBP1, SHISA6, SIK2, SKP1, SLC25A26, SLC25A3, SLC35A3, SLC35F1, SLC6A14, SLC7A14, SLC8A1, SMAD5, SMARCA1, SMARCA5, SMCHD1, SMTNL2, SMU1, SNIP1, SNRNP48, SNX13, SNX2,
SOAT1, SOBP, SOCS5, SOX6, SPATA2, SPATS2, SPCS2, SPCS3, SPG11, SPPL3, SPTSSA, SRP9, SRSF10, SSBP2, ST18, ST3GAL6, STK35, STRIP2, STT3B, STXBP6, SYNCRIP, SYT3, SYT6, TACC1, TAF4B,
TBC1D4, TBC1D8, TCEAL4, TCF4, TENT4B, TET3, THRAP3, TIA1, TIMCC, TIPE3, TLR4, TMEM106B, TMEM132B, TMEM170A, TMEM248, TMEM255A, TMEM38B, TMEM65, TNFSF15, TNIK, TNS1, TOR1AIP1, TRAF3, TRAF3IP2, TRAPPC13,
TRERF1, TRPM3, TRPS1, TSC22D1, TSC22D2, TSHZ2, TSTD2, TTC39C, TULP4, TXNL1, UBAC1, UBE2Q1, UBP1, UBR2, UBXN2A, USB1, USP27X, VASH2, VCAN, VPS53, VRK1, WDR26, WNT2B, XPOT, XXYLT1,
YBX1, YIPF4, YY1, ZBTB10, ZBTB20, ZC3H6, ZDHHC13, ZDHHC20, ZFHX3, ZFHX4, ZFX, ZFY, ZMAT2, ZNF106, ZNF281, ZNF383, ZNF445, ZNF638, ZNF641, ZNF770
